Butanoate metabolism - Cellulomonas wangsupingiae
KEGG pathway cwn00650
Organism: Cellulomonas wangsupingiae (Prokaryotes > Bacteria > Actinomycetota > Cellulomonas)
Derived from the reference map by orthology, which does not show that the pathway is active here.
Class: Metabolism > Carbohydrate metabolism

GABA (gamma-Aminobutyrate) shunt (module M00027, partly present)
(1) L-Glutamate => 4-Aminobutanoate. L-Glutamate <=> 4-Aminobutanoate + CO2 (R00261, EC 4.1.1.15). Catalysed by glutamate decarboxylase: NP075_15320, NP075_15335.
(2) 4-Aminobutanoate <=> Succinate semialdehyde. Reaction R01648 or R10178. No gene is listed for this step.
(3) Succinate semialdehyde => Succinate. Succinate semialdehyde + NAD+ + H2O <=> Succinate + NADH + H+ (R00713, EC 1.2.1.16). Catalysed by succinate-semialdehyde dehydrogenase / glutarate-semialdehyde dehydrogenase: NP075_07805, NP075_13430. Alternatively: Succinate semialdehyde + NADP+ + H2O <=> Succinate + NADPH + H+ (R00714, EC 1.2.1.16, 1.2.1.79). Catalysed by succinate-semialdehyde dehydrogenase / glutarate-semialdehyde dehydrogenase: NP075_07805, NP075_13430.

Further reactions
* Acetyl-CoA <=> Acetoacetyl-CoA. 2 Acetyl-CoA <=> CoA + Acetoacetyl-CoA (R00238, EC 2.3.1.9). Catalysed by acetyl-CoA C-acetyltransferase: NP075_15400, NP075_18710.
* Succinate <=> Fumarate. Quinone + Succinate <=> Hydroquinone + Fumarate (R02164, EC 1.3.5.1). Catalysed by succinate dehydrogenase flavoprotein subunit: sdhA (NP075_05185), NP075_09990, NP075_15840; succinate dehydrogenase iron-sulfur subunit: NP075_05180, NP075_09985; succinate dehydrogenase cytochrome b subunit: sdhC (NP075_05195), NP075_09995; succinate dehydrogenase membrane anchor subunit: NP075_05190.
* Pyruvate => Acetyl-CoA. Acetyl-CoA + Formate <=> CoA + Pyruvate (R00212, EC 2.3.1.54). Catalysed by formate C-acetyltransferase: pflB (NP075_08915).
* Pyruvate => (S)-2-Acetolactate. (S)-2-Acetolactate + CO2 <=> 2 Pyruvate (R00226, EC 2.2.1.6). Catalysed by acetolactate synthase I/II/III large subunit: NP075_05885; acetolactate synthase I/III small subunit: ilvN (NP075_05890).
* Butanal => Butanoyl-CoA. Butanal + CoA + NAD+ <=> Butanoyl-CoA + NADH + H+ (R01172, EC 1.2.1.10). Catalysed by acetaldehyde dehydrogenase / alcohol dehydrogenase: adhE (NP075_05360).
